Clade-specific metabolism > Brassicaceae > glucosinolate biosynthesis > methylthioalkylmalate isomerase heterodimer > large subunit
Fragaria vesca, MapMan bin assignment (PLAZA 5.0)

Identifier: 30.1.1.3.1
Parent bin: Clade-specific metabolism > Brassicaceae > glucosinolate biosynthesis > methylthioalkylmalate isomerase heterodimer

Genes assigned to this bin (1):
- FvH4_4g04720
